Peptidoglycan biosynthesis in Ramlibacter humi

Class: Cell wall biogenesis. Proteins placed by automatic annotation (unreviewed entries).

Member: D-alanine--D-alanine ligase (EC 6.3.2.4). Genes: ddl (EZ216_14845, A0A4Z0BK99)
  2 D-alanine + ATP = D-alanyl-D-alanine + ADP + phosphate + H(+) [RHEA:11224]
Member: UDP-N-acetylmuramate dehydrogenase (EC 1.3.1.98). Genes: murB (EZ216_14055, A0A4Z0BP77)
  UDP-N-acetyl-alpha-D-muramate + NADP(+) = UDP-N-acetyl-3-O-(1-carboxyvinyl)-alpha-D-glucosamine + NADPH + H(+) [RHEA:12248]
Member: UDP-N-acetylmuramoyl-L-alanine--D-glutamate ligase (EC 6.3.2.9). Genes: murD (EZ216_14865, A0A4Z0BHR9)
  UDP-N-acetyl-alpha-D-muramoyl-L-alanine + D-glutamate + ATP = UDP-N-acetyl-alpha-D-muramoyl-L-alanyl-D-glutamate + ADP + phosphate + H(+) [RHEA:16429]
Member: UDP-N-acetylglucosamine 1-carboxyvinyltransferase (EC 2.5.1.7). Genes: murA (EZ216_15535, A0A4Z0BI17)
  phosphoenolpyruvate + UDP-N-acetyl-alpha-D-glucosamine = UDP-N-acetyl-3-O-(1-carboxyvinyl)-alpha-D-glucosamine + phosphate [RHEA:18681]
Member: UDP-N-acetylmuramate--L-alanine ligase (EC 6.3.2.8). Genes: murC (EZ216_14850, A0A4Z0BJ83)
  UDP-N-acetyl-alpha-D-muramate + L-alanine + ATP = UDP-N-acetyl-alpha-D-muramoyl-L-alanine + ADP + phosphate + H(+) [RHEA:23372]
Member: UDP-N-acetylmuramoyl-L-alanyl-D-glutamate--2,6-diaminopimelate ligase (EC 6.3.2.13). Genes: murE (EZ216_14880, A0A4Z0BL73)
  UDP-N-acetyl-alpha-D-muramoyl-L-alanyl-D-glutamate + meso-2,6-diaminopimelate + ATP = UDP-N-acetyl-alpha-D-muramoyl-L-alanyl-gamma-D-glutamyl-meso-2,6-diaminopimelate + ADP + phosphate + H(+) [RHEA:23676]
Member: peptidoglycan glycosyltransferase (EC 2.4.99.28). Genes: rodA (EZ216_20600, A0A4Z0BCF9), mtgA (EZ216_20575, A0A4Z0BDE6), pbpC (EZ216_17725, A0A4Z0BFI3), EZ216_17565 (A0A4Z0BGF4), ftsW (EZ216_14860, A0A4Z0BJA9), EZ216_15660 (A0A4Z0BM42)
  [GlcNAc-(1->4)-Mur2Ac(oyl-L-Ala-gamma-D-Glu-L-Lys-D-Ala-D-Ala)](n)-di-trans,octa-cis-undecaprenyl diphosphate + beta-D-GlcNAc-(1->4)-Mur2Ac(oyl-L-Ala-gamma-D-Glu-L-Lys-D-Ala-D-Ala)-di-trans,octa-cis-undecaprenyl diphosphate = [GlcNAc-(1->4)-Mur2Ac(oyl-L-Ala-gamma-D-Glu-L-Lys-D-Ala-D-Ala)](n+1)-di-trans,octa-cis-undecaprenyl diphosphate + di-trans,octa-cis-undecaprenyl diphosphate + H(+) [RHEA:23708]
Member: UDP-N-acetylmuramoyl-tripeptide--D-alanyl-D-alanine ligase (EC 6.3.2.10). Genes: murF (EZ216_14875, A0A4Z0BME7)
  D-alanyl-D-alanine + UDP-N-acetyl-alpha-D-muramoyl-L-alanyl-gamma-D-glutamyl-meso-2,6-diaminopimelate + ATP = UDP-N-acetyl-alpha-D-muramoyl-L-alanyl-gamma-D-glutamyl-meso-2,6-diaminopimeloyl-D-alanyl-D-alanine + ADP + phosphate + H(+) [RHEA:28374]
Member: phospho-N-acetylmuramoyl-pentapeptide-transferase (EC 2.7.8.13). Genes: mraY (EZ216_14870, A0A4Z0BK96)
  UDP-N-acetyl-alpha-D-muramoyl-L-alanyl-gamma-D-glutamyl-meso-2,6-diaminopimeloyl-D-alanyl-D-alanine + di-trans,octa-cis-undecaprenyl phosphate = di-trans,octa-cis-undecaprenyl diphospho-N-acetyl-alpha-D-muramoyl-L-alanyl-D-glutamyl-meso-2,6-diaminopimeloyl-D-alanyl-D-alanine + UMP [RHEA:28386]
Member: undecaprenyldiphospho-muramoylpentapeptide beta-N-acetylglucosaminyltransferase (EC 2.4.1.227). Genes: murG (EZ216_14855, A0A4Z0BLI3)
  di-trans,octa-cis-undecaprenyl diphospho-N-acetyl-alpha-D-muramoyl-L-alanyl-D-glutamyl-meso-2,6-diaminopimeloyl-D-alanyl-D-alanine + UDP-N-acetyl-alpha-D-glucosamine = di-trans,octa-cis-undecaprenyl diphospho-[N-acetyl-alpha-D-glucosaminyl-(1->4)]-N-acetyl-alpha-D-muramoyl-L-alanyl-D-glutamyl-meso-2,6-diaminopimeloyl-D-alanyl-D-alanine + UDP + H(+) [RHEA:31227]
Other members. Genes: EZ216_20500 (A0A4Z0BDT9), ftsI (EZ216_14885, A0A4Z0BHR4), mrdA (EZ216_17425, A0A4Z0BKD9), murJ (EZ216_10835, A0A4Z0C1L3), EZ216_06085 (A0A4Z0CDH7)
